Organism: Triticum dicoccoides

Inferred computationally, by protein orthology, from the curated rice pathway; names of forms and residue numbers follow that pathway's proteins.

Steps (the source gives no order; links and order are inferred where one step's product is used by another):

(1) Expression of PhyB under long day photoperiod
Outputs: Homologues of PfrB
Takes place in: nucleoplasm
Positive regulators: Long day Photoperiod
Where:
  Homologues of PfrB = any of TRIDC4BG031850, LOC119285499
Next: step 2, step 5

(2) Expression of Hd1 under long day photoperiod
Outputs: Homologues of Hd1
Takes place in: nucleoplasm
Positive regulators: Homologues of Phosphorylated PRR37
Negative regulators: Homologues of PfrB | HDR1:OSK4 | Homologues of COP1 | Hd1:Ghd7
Where:
  Homologues of Hd1 = any of LOC119340232, TRIDC7AG026640
  HDR1:OSK4 = complex of Homologues of HDR1, Ghost homologue of OSK4
  Homologues of HDR1 = any of LOC119323321, LOC119318286
  Homologues of COP1 = any of TRIDC6BG057160, TRIDC6AG048850
  Homologues of Phosphorylated PRR37 = any of phospho-TRIDC2BG010800 (LOC119362183), phospho-TRIDC2AG009040
  phospho-TRIDC2BG010800 (LOC119362183): with phosphorylated residue
  phospho-TRIDC2AG009040: with phosphorylated residue
  Hd1:Ghd7 = complex of Ghost homologue of Ghd7, Homologues of Hd1
Next: step 3, step 4

(3) Expression of Hd3a under long day photoperiod
Outputs: Homologues of Hd3a
Takes place in: nucleoplasm
Positive regulators: Homologues of DTH2 | Homologues of Dof12
Negative regulators: Homologues of Hd1 | Homologues of CK2 alpha
Where:
  Homologues of Hd3a = any of TRIDC7AG013410, TRIDC7BG001930
  Homologues of CK2 alpha = any of LOC119311923, TRIDC5AG058300
  Homologues of DTH2 = any of LOC119317711, LOC119324607
  Homologues of Dof12 = any of TRIDC4BG049200, TRIDC4AG002410
Next: step 11

(4) Formation of OsHAPL1:DTH8:Hd1 regulatory complex
Equation: Homologues of Ghd8 + Homologues of Hd1 + Homologues of OsDrAp2 => OsHAPL1:DTH8:Hd1
Takes place in: nucleoplasm
Where:
  Homologues of Ghd8 = any of TRIDC2BG055380, TRIDC2AG052050
  Homologues of OsDrAp2 = any of LOC119348796, LOC119284893
  OsHAPL1:DTH8:Hd1 = complex of Homologues of Ghd8, Homologues of Hd1, Homologues of OsDrAp2

(5) Expression of COL13
Outputs: TRIDC2AG014410
Takes place in: nucleoplasm
Positive regulators: Homologues of PfrB

(6) Expression of COL4
Outputs: Homologues of COL4
Takes place in: nucleoplasm
Where:
  Homologues of COL4 = any of TRIDC6AG033880, TRIDC6BG040430
Next: step 7

(7) Expression of IDS1
Outputs: Homologues of IDS1
Takes place in: nucleoplasm
Positive regulators: Homologues of COL4
Negative regulators: Homologues of HDT701
Where:
  Homologues of IDS1 = any of LOC119312488, LOC119303791
  Homologues of HDT701 = any of LOC119295476, LOC119349891

(8) Expression of MADS50 under long day photoperoid
Outputs: Homologues of MADS50
Takes place in: nucleoplasm
Positive regulators: Homologues of LFY
Where:
  Homologues of MADS50 = any of LOC119304135, LOC119292040
  Homologues of LFY = any of LOC119368279, LOC119351939
Next: step 9

(9) Expression of LFL1 under long day photoperiod
Outputs: Homologues of LFL1
Takes place in: nucleoplasm
Positive regulators: Homologues of MADS56
Negative regulators: Homologues of MADS50 | EMF2B:VIL2
Where:
  Homologues of LFL1 = any of TRIDC3BG041700, TRIDC3AG037300
  Homologues of MADS56 = any of LOC119274111, LOC119274084
  EMF2B:VIL2 = complex of Ghost homologue of EMF2B, Homologues of VIL2
  Homologues of VIL2 = any of LOC119307903, LOC119300370

(10) Expression of RFT1 under long day photoperiod
Outputs: Homologues of Hd3a
Takes place in: nucleoplasm
Negative regulators: Homologues of SE14
Where:
  Homologues of SE14 = any of LOC119291801, LOC119287623
Next: step 11

(11) Expression of MADS15 under long day photoperiod
Outputs: Homologues of MADS15
Takes place in: nucleoplasm
Positive regulators: Homologues of Hd3a
Where:
  Homologues of MADS15 = any of LOC119354712, LOC119363907

(12) Expression of MADS14 under long day photoperiod
Outputs: Homologues of MADS14
Takes place in: nucleoplasm
Where:
  Homologues of MADS14 = any of LOC119303170, LOC119311848

(13) Expression of GI
Outputs: Homologues of OsGI
Takes place in: nucleoplasm
Positive regulators: Homologues of HDT701
Where:
  Homologues of OsGI = any of LOC119275148, LOC119267286
Follows, from another pathway: Circadian rhythm

(14) Formation of Ehd1 and TRX1 complex
Equation: TRIDC7AG045480 + Homologues of Trx1 => Ehd3:Trx1
Takes place in: nucleoplasm
Where:
  Homologues of Trx1 = any of LOC119308651, TRIDC5BG028640
  Ehd3:Trx1 = complex of TRIDC7AG045480, Homologues of Trx1

(15) Formation of WDR5 and TRX1 complex
Equation: Homologues of Trx1 + Homologues of WDR5 => WDR5:Trx1
Takes place in: nucleoplasm
Where:
  Homologues of WDR5 = any of TRIDC4AG040350, TRIDC4BG008810
  WDR5:Trx1 = complex of Homologues of Trx1, Homologues of WDR5

Members (52): LOC119267286, LOC119274084, LOC119274111, LOC119275148, LOC119284893, LOC119285499, LOC119287623, LOC119291801, LOC119292040, LOC119295476, LOC119300370, LOC119303170, LOC119303791, LOC119304135, LOC119307903, LOC119308651, LOC119311848, LOC119311923, LOC119312488, LOC119317711, LOC119318286, LOC119323321, LOC119324607, LOC119340232, LOC119348796, LOC119349891, LOC119351939, LOC119354712, LOC119362183, LOC119363907, LOC119368279, TRIDC2AG009040, TRIDC2AG014410, TRIDC2AG052050, TRIDC2BG055380, TRIDC3AG037300, TRIDC3BG041700, TRIDC4AG002410, TRIDC4AG040350, TRIDC4BG008810, TRIDC4BG031850, TRIDC4BG049200, TRIDC5AG058300, TRIDC5BG028640, TRIDC6AG033880, TRIDC6AG048850, TRIDC6BG040430, TRIDC6BG057160, TRIDC7AG013410, TRIDC7AG026640, TRIDC7AG045480, TRIDC7BG001930

Name of the pathway: Long day regulated expression of florigens
Plant Reactome R-TDI-8934036; GO: inflorescence development (GO:0010229)

Part of: Inflorescence development